AMP biosynthesis via de novo pathway in Streptomyces scabichelini

Class: Purine metabolism. Proteins placed by automatic annotation (unreviewed entries).

Sub-pathway: AMP from IMP
Step 1 of 2: adenylosuccinate synthase (EC 6.3.4.4). Genes: purA (G5C60_49955, A0A6G4VMU1)
  IMP + L-aspartate + GTP = N(6)-(1,2-dicarboxyethyl)-AMP + GDP + phosphate + 2 H(+) [RHEA:15753]
Step 2 of 2: adenylosuccinate lyase (EC 4.3.2.2). Genes: G5C60_28540 (A0A6G4VBK9)
  (2S)-2-[5-amino-1-(5-phospho-beta-D-ribosyl)imidazole-4-carboxamido]succinate = 5-amino-1-(5-phospho-beta-D-ribosyl)imidazole-4-carboxamide + fumarate [RHEA:23920]
  N(6)-(1,2-dicarboxyethyl)-AMP = fumarate + AMP [RHEA:16853]
